Strigolactone-mediated axillary bud dormancy and suppression of tillering

Organism: Oryza meridionalis
Source: Plant Reactome R-OME-9924511; GO: gravitropism (GO:0009630)

Inferred computationally, by protein orthology, from the curated rice pathway; names of forms and residue numbers follow that pathway's proteins.

Parent pathway: Shoot gravitropism: development, growth, and architecture of shoot in response to gravity

Steps (the source gives no order; links and order are inferred where one step's product is used by another):

Step 1. Expression of OsTB1
Outputs: OMERI03G27910
Compartment: nucleoplasm
Follows, from another pathway: Strigolactone signaling
Leads to: step 5, step 2

Step 2. HOX12/OsGT1 transcription in seedling
Outputs: HOX12/ OsGT1 (OMERI03G06990)
Compartment: nucleoplasm
Positive regulators: OMERI03G27910
Leads to: step 3

Step 3. Expression of EUI1
Outputs: CYP714D1/EUI1 (OMERI05G18490)
Compartment: endoplasmic reticulum membrane
Positive regulators: HOX12/ OsGT1 (OMERI03G06990) [nucleoplasm]
Leads to: step 4

Step 4. deactivation (epoxydation) of GA4 by EUI1
GA4 [cytosol] => 16alpha,17-epoxy GA4
Catalyst: CYP714D1/EUI1 (OMERI05G18490) [endoplasmic reticulum membrane], monooxygenase activity
Where:
  GA4 = gibberellin A4

Step 5. OsMADS57-OsTB1 dimer formation
OsMADS57 (OMERI02G30060) + OMERI03G27910 => OsMADS57-OsTB1
Compartment: nucleoplasm
Where:
  OsMADS57-OsTB1 = complex of OsMADS57 (OMERI02G30060), OMERI03G27910

Step 6. Transcription of DWARF 14 (D14)
Outputs: OMERI03G07240
Compartment: nucleoplasm
Negative regulators: OsMADS57 (OMERI02G30060)

Step 7. Expression of DWARF3
Outputs: OMERI06G04150
Compartment: nucleoplasm
Leads on, in another pathway, to: DWARF3 (D3) [nucleoplasm]->D53/D3 complex [nucleoplasm] (in Strigolactone signaling)

Genes (6): OMERI02G30060, OMERI03G06990, OMERI03G07240, OMERI03G27910, OMERI05G18490, OMERI06G04150